Target: Prr23a3
Organism: Rattus norvegicus (translated from human by orthology)
Identifier: A0A8I5ZMC7

Regulation collected from pathway and interaction resources:
E2f4 regulates transcription of Prr23a3 [HTRIdb; PMID 17531812]